Pathway: Sulfur metabolism - Kurthia zopfii
KEGG pathway kzo00920
Organism: Kurthia zopfii (Prokaryotes > Bacteria > Bacilli > Kurthia)
Projected from a reference pathway through KEGG orthologs, so not all of it need apply to this organism.
Class: Metabolism > Energy metabolism

Sulfur is an essential element for life and the metabolism of organic sulfur compounds plays an important role in the global sulfur cycle. Sulfur occurs in various oxidation states ranging from +6 in sulfate to -2 in sulfide (H2S). Sulfate reduction can occur in both an energy consuming assimilatory pathway and an energy producing dissimilatory pathway. The assimilatory pathway, which is found in a wide range of organisms, produces reduced sulfur compounds for the biosynthesis of S-containing amino acids and does not lead to direct excretion of sulfide. In the dissimilatory pathway, which is restricted to obligatory anaerobic bacterial and archaeal lineages, sulfate (or sulfur) is the terminal electron acceptor of the respiratory chain producing large quantities of inorganic sulfide. Both pathways start from the activation of sulfate by reaction with ATP to form adenylyl sulfate (APS). In the assimilatory pathway APS is converted to 3'-phosphoadenylyl sulfate (PAPS) and then reduced to sulfite, and sulfite is further reduced to sulfide by the assimilatory sulfite reductase. In the dissimilatory pathway APS is directly reduced to sulfite, and sulfite is further reduced to sulfide by the dissimilatory sulfite reductase. The capacity for oxidation of sulfur is quite widespread among bacteria and archaea, comprising phototrophs and chemolithoautotrophs. The SOX (sulfur-oxidation) system is a well-known sulfur oxidation pathway and is found in both photosynthetic and non-photosynthetic sulfur-oxidizing bacteria. Green sulfur bacteria and purple sulfur bacteria carry out anoxygenic photosynthesis with reduced sulfur compounds such as sulfide and elemental sulfur, as well as thiosulfate (in some species with the SOX system), as the electron donor for photoautotrophic growth. In some chemolithoautotrophic sulfur oxidizers (such as Thiobacillus denitrificans), it has been suggested that dissimilatory sulfur reduction enzymes operate in the reverse direction, forming a sulfur oxidation pathway from sulfite to APS and then to sulfate.

## Assimilatory sulfate reduction, sulfate => H2S (module M00176, complete in this genome)
1) Sulfate <=> Adenylyl sulfate. ATP + Sulfate <=> Diphosphate + Adenylyl sulfate (R00529, EC 2.7.7.4). Catalysed by sulfate adenylyltransferase: sat_cysC (NCTC404_00240).
2) Adenylyl sulfate => 3'-Phosphoadenylyl sulfate. ATP + Adenylyl sulfate <=> ADP + 3'-Phosphoadenylyl sulfate (R00509, EC 2.7.1.25). Catalysed by adenylylsulfate kinase: cysC (NCTC404_00239).
3) 3'-Phosphoadenylyl sulfate => Sulfite. Thioredoxin + 3'-Phosphoadenylyl sulfate <=> Thioredoxin disulfide + Sulfite + Adenosine 3',5'-bisphosphate (R02021, EC 1.8.4.8). Catalysed by phosphoadenosine phosphosulfate reductase: cysH (NCTC404_00241).
4) Sulfite <=> Hydrogen sulfide. Hydrogen sulfide + 3 NADP+ + 3 H2O <=> Sulfite + 3 NADPH + 3 H+ (R00858, EC 1.8.1.2). Catalysed by sulfite reductase (NADPH) flavoprotein alpha-component: cysJ (NCTC404_02359); sulfite reductase (NADPH) hemoprotein beta-component: cysI (NCTC404_02358).

## Cysteine biosynthesis, serine => cysteine (module M00021, complete in this genome)
1) L-Serine => O-Acetyl-L-serine. L-Serine + Acetyl-CoA <=> O-Acetyl-L-serine + CoA (R00586, EC 2.3.1.30). Catalysed by serine O-acetyltransferase: cysE (NCTC404_01752).
2) O-Acetyl-L-serine + Hydrogen sulfide => L-Cysteine. O-Acetyl-L-serine + Hydrogen sulfide <=> L-Cysteine + Acetate (R00897, EC 2.5.1.47). Catalysed by cysteine synthase: cysK (NCTC404_00692).

## Further reactions
  3'-Phosphoadenylyl sulfate => Adenylyl sulfate. 3'-Phosphoadenylyl sulfate + H2O <=> Adenylyl sulfate + Orthophosphate (R00508, EC 3.1.3.7). Catalysed by bifunctional oligoribonuclease and PAP phosphatase NrnA: nrnA_2 (NCTC404_02849).
  O-Succinyl-L-homoserine + Hydrogen sulfide => Succinate + L-Homocysteine. O-Succinyl-L-homoserine + Hydrogen sulfide <=> L-Homocysteine + Succinate (R01288, EC 2.5.1.48). Catalysed by cystathionine gamma-synthase: metI (NCTC404_01879).
  Thiosulfate => Sulfite. Thiosulfate + Cyanide ion <=> Sulfite + Thiocyanate (R01931, EC 2.8.1.1). Catalysed by thiosulfate/3-mercaptopyruvate sulfurtransferase: sseA (NCTC404_01793).
  L-Homoserine => O-Succinyl-L-homoserine. Succinyl-CoA + L-Homoserine <=> CoA + O-Succinyl-L-homoserine (R01777, EC 2.3.1.46). Catalysed by homoserine O-succinyltransferase/O-acetyltransferase: metA (NCTC404_02828).
  Alkanesulfonate => Sulfite. Alkanesulfonate + Reduced FMN + Oxygen <=> Aldehyde + FMN + Sulfite + H2O (R07210, EC 1.14.14.5). Catalysed by FMN reductase: azr_2 (NCTC404_00567).
  Methanesulfonic acid => Sulfite. Methanesulfonic acid + Reduced FMN + Oxygen <=> FMN + Sulfite + H2O + Formaldehyde (R10206, EC 1.14.14.34, 1.14.14.5). Catalysed by FMN reductase: azr_2.

## Other genes on the map
  sbp (NCTC404_00242): Sulfate starvation-induced protein 2 [K23163]
  cysW_1 (NCTC404_00243): Sulfate transport system permease protein CysW [K02046]
  cysW_2 (NCTC404_00244): Sulfate transport system permease protein CysW [K02047]
  cysA (NCTC404_00245): Sulfate/thiosulfate import ATP-binding protein CysA [K02045; EC 7.3.2.3]

## Modules complete in this genome
  Cysteine biosynthesis, serine => cysteine (M00021)
  Assimilatory sulfate reduction, sulfate => H2S (M00176)
